Organism: Asparagus officinalis

Inferred computationally, by protein orthology, from the curated rice pathway; names of forms and residue numbers follow that pathway's proteins.

Steps:

Step 1. umbelliferone+dimethylallyl-PP->demethylsuberosin+diphosphate
Inputs: umbelliferone + DMAPP
Outputs: demethylsuberosin + PPi
Location: cytosol
Catalyst: Prenyltransferase, prenyltransferase activity (EC 2.5.1)
Where:
  DMAPP = prenyl diphosphate
  Prenyltransferase = any of LOC109820503, LOC109835033

Genes (2): LOC109820503, LOC109835033

Name of the pathway: Linear furanocoumarin biosynthesis
Plant Reactome R-AOF-1119353; GO: coumarin biosynthetic process (GO:0009805)

Part of: Secondary metabolism